# Solute transport > carrier-mediated transport > APC superfamily > cation:chloride co-transporter (CCC)

Organism: Prasinoderma coloniale
Source: MapMan bin assignment (PLAZA 5.0)

Genes assigned to this bin (2):
- PRCOL_00002134
- PRCOL_00004754

Identifier: 24.2.3.9
Parent bin: Solute transport > carrier-mediated transport > APC superfamily
